Bacteriochlorophyll biosynthesis in Sulfitobacter sabulilitoris

Class: Porphyrin-containing compound metabolism. Proteins placed by automatic annotation (unreviewed entries).

Member: magnesium chelatase (EC 6.6.1.1). Genes: bchI (FDT80_17070, A0A5S3Q2J9)
  protoporphyrin IX + Mg(2+) + ATP + H2O = Mg-protoporphyrin IX + ADP + phosphate + 3 H(+) [RHEA:13961]
Member: chlorophyllide a reductase (EC 1.3.7.15). Genes: bchZ (FDT80_17130, A0A5S3PAT1)
  3-deacetyl-3-vinylbacteriochlorophyllide a + 2 oxidized [2Fe-2S]-[ferredoxin] + ADP + phosphate = chlorophyllide a + 2 reduced [2Fe-2S]-[ferredoxin] + ATP + H2O + H(+) [RHEA:37051]
  3-deacetyl-3-(1-hydroxyethyl)bacteriochlorophyllide a + 2 oxidized [2Fe-2S]-[ferredoxin] + ADP + phosphate = 3-devinyl-3-(1-hydroxyethyl)chlorophyllide a + 2 reduced [2Fe-2S]-[ferredoxin] + ATP + H2O + H(+) [RHEA:48948]
  bacteriochlorophyllide a + 2 oxidized [2Fe-2S]-[ferredoxin] + ADP + phosphate = 3-acetyl-3-devinylchlorophyllide a + 2 reduced [2Fe-2S]-[ferredoxin] + ATP + H2O + H(+) [RHEA:48944]
Other members. Genes: bchY (FDT80_17125, A0A5S3Q2L2)
